Pyruvate metabolism in Pseudomonas indica NBRC 103045
Subsystem of EMBL GEMs Pseudomonas indica NBRC 103045, a genome-scale metabolic model of Pseudomonas indica NBRC 103045. It holds 9 reactions and 15 genes.
The model file names no subsystems; reactions are grouped by the subsystem or pathway that their identifiers have in BiGG, VMH, KEGG or MetaCyc, so a group may be only a fragment of its pathway.

1. Acetate kinase, EC 2.7.2.15
   Acetate + ATP ⇌ Acetyl phosphate + ADP  (cytosol)
   Genes: WP_084335610.1

2. Phosphotransacetylase, EC 2.3.1.8
   Acetyl-CoA + Phosphate ⇌ Acetyl phosphate + CoA  (cytosol)
   Genes: WP_084335609.1

3. Acetyl-CoA synthetase, EC 6.2.1.1
   Acetate + ATP + CoA → Acetyl-CoA + AMP + Diphosphate  (cytosol)
   Genes: WP_084335402.1 or WP_084338405.1 or WP_084339127.1

4. Aldose reductase (acetol)
   Acetol + H+ + NADPH → (S)-Propane-1,2-diol + NADP+  (cytosol)

5. D-Lactaldehyde NAD+ oxidoreductase (glutathione-formylating)
   Reduced glutathione + D-Lactaldehyde + NAD+ ⇌ H+ + (R)-S-Lactoylglutathione + NADH  (cytosol)
   Genes: WP_084336029.1 or WP_084337023.1

6. D-lactate dehydrogenase, EC 1.1.1.28
   D-Lactate + NAD+ ⇌ H+ + NADH + Pyruvate  (cytosol)
   Genes: WP_084333715.1

7. Oxaloacetate decarboxylase, EC 4.1.1.3
   H+ + Oxaloacetate → CO2 + Pyruvate  (cytosol)
   Genes: WP_084339476.1 or (WP_084339105.1 and WP_084339106.1 and WP_084339107.1)

8. Alcohol dehydrogenase  reverse rxn  acetaldehyde   ethanol, EC 1.1.1.71
   Acetaldehyde + H+ + NADH → Ethanol + NAD+  (cytosol)
   Genes: WP_084333024.1 or WP_084339464.1

9. Alcohol dehydrogenase (ethanol), EC 1.1.1.71
   Ethanol + NAD+ ⇌ Acetaldehyde + H+ + NADH  (cytosol)
   Genes: WP_084333024.1 or WP_084334801.1 or WP_084337023.1 or WP_084339464.1